A KEGG organism pathway
Organism: Empedobacter falsenii (Prokaryotes > Bacteria > Bacteroidota > Empedobacter)
Projected from a reference pathway through KEGG orthologs, so not all of it need apply to this organism.
Only part of this genome's gene assignments is listed here.

## Genes
  ligA (FH779_09105): NAD-dependent DNA ligase LigA [K01972; EC 6.5.1.2]
  dnaE (FH779_01275): DNA polymerase III subunit alpha [K02337; EC 2.7.7.7]
  dnaN (FH779_02755): DNA polymerase III subunit beta [K02338; EC 2.7.7.7]
  holA (FH779_05140): DNA polymerase III subunit delta [K02340; EC 2.7.7.7]
  FH779_00360: DNA polymerase III subunit delta' [K02341; EC 2.7.7.7]
  FH779_08960: 3'-5' exonuclease [K02342; EC 2.7.7.7]
  FH779_09065: 3'-5' exonuclease [K02342; EC 2.7.7.7]
  FH779_13020: DNA polymerase III subunit epsilon [K02342; EC 2.7.7.7]
  dnaX (FH779_14365): DNA polymerase III subunit gamma\/tau [K02343; EC 2.7.7.7]
  mutS (FH779_12845): DNA mismatch repair protein MutS [K03555]
  mutL (FH779_13045): DNA mismatch repair protein MutL [K03572]
  FH779_05545: ATP-dependent helicase [K03657; EC 5.6.2.4]
  FH779_08440: ATP-dependent DNA helicase [K03657; EC 5.6.2.4]
  recJ (FH779_00800): single-stranded-DNA-specific exonuclease [K07462; EC 3.1.-.-]

Name of this pathway: Mismatch repair - Empedobacter falsenii
KEGG pathway efal03430
Class: Genetic Information Processing > Replication and repair
